A KEGG organism pathway
Organism: Ahrensia marina (Prokaryotes > Bacteria > Alphaproteobacteria > Ahrensia)
Derived from the reference map by orthology, which does not show that the pathway is active here.

Genes
  mfd (ABWH92_15270): (GenBank) transcription-repair coupling factor [K03723; EC 5.6.2.4]
  uvrA (ABWH92_15405): (GenBank) excinuclease ABC subunit UvrA [K03701]
  uvrB (ABWH92_09980): (GenBank) excinuclease ABC subunit UvrB [K03702]
  ABWH92_11090: UvrD-helicase domain-containing protein [K03657; EC 5.6.2.4]
  polA (ABWH92_01820): (GenBank) DNA polymerase I [K02335; EC 2.7.7.7]
  ligA (ABWH92_11065): (GenBank) NAD-dependent DNA ligase LigA [K01972; EC 6.5.1.2]

The pathway described above: Nucleotide excision repair - Ahrensia marina
KEGG pathway amax03420
Class: Genetic Information Processing > Replication and repair
